A KEGG organism pathway
Organism: Finegoldia magna (Prokaryotes > Bacteria > other Bacillota > Finegoldia)
Projected from a reference pathway through KEGG orthologs, so not all of it need apply to this organism.

## Reaction sequence 1 (genes listed for only part of it)
(1) Phosphoenolpyruvate + D-Erythrose 4-phosphate => 2-Dehydro-3-deoxy-D-arabino-heptonate 7-phosphate. Phosphoenolpyruvate + D-Erythrose 4-phosphate + H2O <=> 2-Dehydro-3-deoxy-D-arabino-heptonate 7-phosphate + Orthophosphate (R01826, EC 2.5.1.54). Catalysed by 3-deoxy-7-phosphoheptulonate synthase: FMG_1243.
(2) 2-Dehydro-3-deoxy-D-arabino-heptonate 7-phosphate => 3-Dehydroquinate. 2-Dehydro-3-deoxy-D-arabino-heptonate 7-phosphate <=> 3-Dehydroquinate + Orthophosphate (R03083, EC 4.2.3.4). Catalysed by 3-dehydroquinate synthase: FMG_1242.
(3) 3-Dehydroquinate <=> 3-Dehydroshikimate. 3-Dehydroquinate <=> 3-Dehydroshikimate + H2O (R03084, EC 4.2.1.10). Catalysed by 3-dehydroquinate dehydratase II: FMG_1237.
(4) 3-Dehydroshikimate <=> Shikimate. Reaction R02413. No gene is listed for this step.
(5) Shikimate => Shikimate 3-phosphate. Reaction R02412. No gene is listed for this step.
(6) Shikimate 3-phosphate <=> 5-O-(1-Carboxyvinyl)-3-phosphoshikimate. Phosphoenolpyruvate + Shikimate 3-phosphate <=> Orthophosphate + 5-O-(1-Carboxyvinyl)-3-phosphoshikimate (R03460, EC 2.5.1.19). Catalysed by 3-phosphoshikimate 1-carboxyvinyltransferase: FMG_1241.
(7) 5-O-(1-Carboxyvinyl)-3-phosphoshikimate => Chorismate. 5-O-(1-Carboxyvinyl)-3-phosphoshikimate <=> Chorismate + Orthophosphate (R01714, EC 4.2.3.5). Catalysed by chorismate synthase: FMG_1240.

## Further reactions
- Chorismate <=> Prephenate (R01715, EC 5.4.99.5). Catalysed by chorismate mutase: FMG_1239.
- Phenylpyruvate <=> L-Phenylalanine. L-Phenylalanine + 2-Oxoglutarate <=> Phenylpyruvate + L-Glutamate (R00694, EC 2.6.1.1). Catalysed by aspartate aminotransferase: FMG_0750.
- 3-(4-Hydroxyphenyl)pyruvate <=> L-Tyrosine. L-Tyrosine + 2-Oxoglutarate <=> 3-(4-Hydroxyphenyl)pyruvate + L-Glutamate (R00734, EC 2.6.1.1). Catalysed by aspartate aminotransferase: FMG_0750.

Name of this pathway: Phenylalanine, tyrosine and tryptophan biosynthesis - Finegoldia magna
KEGG pathway fma00400
Class: Metabolism > Amino acid metabolism
